One subsystem of AGORA2 Ruminococcus gauvreauii DSM 19829, a genome-scale metabolic model of Ruminococcus gauvreauii DSM 19829, version 2.01: 164 reactions and 27 genes (part 1 of 2).

1. 14-methyl-hexa-decanoyl-ACP[acyl-carrier-protein] transferase, EC 2.3.1.180
   14-methyl-hexa-decanoyl-ACP + CoA <-> acyl carrier protein + fa12coa,Anteiso-C17:0 CoA Anteisoheptadecanoyl-CoA  (cytosol)
   Genes: g.207264.CDS.1498
   MetaNetX MNXR53361

2. 2-methylbutanoyl-CoA[acyl-carrier-protein] transferase, EC 2.3.1.180
   2-methylbutanoyl-CoA(4-) + acyl carrier protein <-> 2-methylbutanoyl-ACP,2-methylbutyryl-ACP + CoA  (cytosol)
   Genes: g.207264.CDS.1498
   MetaNetX MNXR53357

3. 12-methyl-tetra-decanoyl-ACP[acyl-carrier-protein] transferase, EC 2.3.1.180
   12-methyl-tetra-decanoyl-ACP + CoA <-> acyl carrier protein + fa4coa,Anteiso-C15:0 CoA Anteisopentadecanoyl-CoA  (cytosol)
   Genes: g.207264.CDS.1498
   MetaNetX MNXR53360

4. 2-methylpropionyl-CoA[acyl-carrier-protein] transferase, EC 2.3.1.180
   acyl carrier protein + isobutyryl-CoA(4-) <-> 2-methylpropionyl-ACP,isobutyryl-ACP + CoA  (cytosol)
   Genes: g.207264.CDS.1498
   MetaNetX MNXR53359

5. 14-methyl-pentadecanoyl-ACP[acyl-carrier-protein] transferase, EC 2.3.1.180
   14-methyl-pentadecanoyl-ACP + CoA <-> acyl carrier protein + fa6coa,Iso-C16:0 CoA Isohexadecanoyl-CoA  (cytosol)
   Genes: g.207264.CDS.1498
   MetaNetX MNXR53365

6. 15-methyl-hexa-decanoyl-ACP[acyl-carrier-protein] transferase, EC 2.3.1.180
   15-methyl-hexa-decanoyl-ACP + CoA <-> acyl carrier protein + fa11coa, Iso-C17:0 CoA Isoheptadecanoyl-CoA  (cytosol)
   Genes: g.207264.CDS.1498
   MetaNetX MNXR53363

7. 13-methyl-tetra-decanoyl-ACP[acyl-carrier-protein] transferase, EC 2.3.1.180
   13-methyl-tetra-decanoyl-ACP + CoA <-> acyl carrier protein + fa3coa,Iso-C15:0 CoA Isopentadecanoyl-CoA  (cytosol)
   Genes: g.207264.CDS.1498
   MetaNetX MNXR53362

8. 12-methyl-tridecanoyl-ACP[acyl-carrier-protein] transferase, EC 2.3.1.180
   12-methyl-tridecanoyl-ACP + CoA <-> acyl carrier protein + fa1coa,Iso-C14:0 CoA Isotetradecanoyl-CoA  (cytosol)
   Genes: g.207264.CDS.1498
   MetaNetX MNXR53364

9. 3-methylbutanoyl-CoA[acyl-carrier-protein] transferase, EC 2.3.1.180
   acyl carrier protein + Isovaleryl-CoA <-> 3-methylbutanoyl-ACP,isovaleryl-ACP + CoA  (cytosol)
   Genes: g.207264.CDS.1498
   MetaNetX MNXR53358

10. hexadecanoyl-ACP[acyl-carrier-protein] transferase, EC 2.3.1.180
   CoA + Palmitoyl-ACP (n-C16:0ACP) <-> acyl carrier protein + Palmitoyl-CoA (n-C16:0CoA)  (cytosol)
   Genes: g.207264.CDS.1498
   MetaNetX MNXR78083

11. stearyl-ACP[acyl-carrier-protein] transferase, EC 2.3.1.180
   CoA + Octadecanoyl-ACP (n-C18:0ACP) <-> acyl carrier protein + Stearoyl-CoA (n-C18:0CoA)  (cytosol)
   Genes: g.207264.CDS.1498
   MetaNetX MNXR53368

12. tetradecanoyl-ACP[acyl-carrier-protein] transferase, EC 2.3.1.180
   CoA + Myristoyl-ACP (n-C14:0ACP) <-> acyl carrier protein + Tetradecanoyl-CoA (n-C14:0CoA)  (cytosol)
   Genes: g.207264.CDS.1498
   MetaNetX MNXR53366

13. myristoyl-1-acylglycerol-3-phosphate O-acyltransferase, EC 2.3.1.51
   1-tetradecanoyl-sn-glycerol 3-phosphate + Tetradecanoyl-CoA (n-C14:0CoA) -> CoA + 1,2-ditetradecanoyl-sn-glycerol 3-phosphate  (cytosol)
   Genes: g.207264.CDS.282 or g.207264.CDS.1680
   MetaNetX MNXR94333

14. CDP-diacylglycerol synthetase (n-C14:0), EC 2.7.7.41
   CTP + H+ + 1,2-ditetradecanoyl-sn-glycerol 3-phosphate -> CDP-1,2-ditetradecanoylglycerol + Diphosphate  (cytosol)
   Genes: g.207264.CDS.2928
   MetaNetX MNXR82152

15. Phosphatidylglycerol synthase (n-C14:0), EC 2.7.8.5
   CDP-1,2-ditetradecanoylglycerol + Glycerol 3-phosphate -> CMP + H+ + Phosphatidylglycerophosphate (ditetradecanoyl, n-C14:0)  (cytosol)
   Genes: g.207264.CDS.1428 or g.207264.CDS.529
   MetaNetX MNXR69693

16. Phosphatidylserine syntase (n-C14:0), EC 2.7.8.8
   CDP-1,2-ditetradecanoylglycerol + L-serine -> CMP + H+ + phosphatidylserine (ditetradecanoyl, n-C14:0)  (cytosol)
   Genes: g.207264.CDS.947
   MetaNetX MNXR69813

17. Phosphatidylserine decarboxylase (n-C14:0), EC 4.1.1.65
   H+ + phosphatidylserine (ditetradecanoyl, n-C14:0) -> CO2 + phosphatidylethanolamine (ditetradecanoyl, n-C14:0)  (cytosol)
   Genes: g.207264.CDS.386
   MetaNetX MNXR69802

18. stearoyl-1-acylglycerol-3-phosphate O-acyltransferase, EC 2.3.1.51
   1-octadecanoyl-sn-glycerol 3-phosphate + Stearoyl-CoA (n-C18:0CoA) -> CoA + 1,2-dioctadecanoyl-sn-glycerol 3-phosphate  (cytosol)
   Genes: g.207264.CDS.1680 or g.207264.CDS.282
   MetaNetX MNXR94334

19. CDP-diacylglycerol synthetase (n-C18:0), EC 2.7.7.41
   CTP + H+ + 1,2-dioctadecanoyl-sn-glycerol 3-phosphate -> CDP-1,2-dioctadecanoylglycerol + Diphosphate  (cytosol)
   Genes: g.207264.CDS.2928
   MetaNetX MNXR82154

20. Phosphatidylglycerol synthase (n-C18:0), EC 2.7.8.5
   CDP-1,2-dioctadecanoylglycerol + Glycerol 3-phosphate -> CMP + H+ + Phosphatidylglycerophosphate (dioctadecanoyl, n-C18:0)  (cytosol)
   Genes: g.207264.CDS.529 or g.207264.CDS.1428
   MetaNetX MNXR69698

21. phosphatidylglycerol phosphate phosphatase (n-C18:0), EC 3.1.3.27
   H2O + Phosphatidylglycerophosphate (dioctadecanoyl, n-C18:0) -> Phosphatidylglycerol (dioctadecanoyl, n-C18:0) + phosphate  (cytosol)
   MetaNetX MNXR69686

22. stearoyl-cardiolipin synthase, EC 2.7.8.-
   2 Phosphatidylglycerol (dioctadecanoyl, n-C18:0) <-> cardiolipin (tetraoctadecanoyl, n-C18:0) + Glycerol  (cytosol)
   Genes: g.207264.CDS.12
   MetaNetX MNXR80555

23. myristoyl-cardiolipin synthase, EC 2.7.8.-
   2 Phosphatidylglycerol (ditetradecanoyl, n-C14:0) <-> cardiolipin (tetratetradecanoyl, n-C14:0) + Glycerol  (cytosol)
   Genes: g.207264.CDS.12
   MetaNetX MNXR94338

24. palmitoyl-cardiolipin synthase, EC 2.7.8.-
   2 Phosphatidylglycerol (dihexadecanoyl, n-C16:0) <-> cardiolipin (tetrahexadecanoyl, n-C16:0) + Glycerol  (cytosol)
   Genes: g.207264.CDS.12
   MetaNetX MNXR80553

25. anteisopentadecanoyl-cardiolipin synthase, EC 2.7.8.-
   2 Phosphatidylglycerol (12-methyl-tetradecanoyl, anteiso-C15) <-> cardiolipin (12-methyl-tetradecanoyl, anteiso-C15) + Glycerol  (cytosol)
   Genes: g.207264.CDS.12
   MetaNetX MNXR80560

26. anteisoheptadecanoyl-cardiolipin synthase, EC 2.7.8.-
   2 Phosphatidylglycerol (14-methyl-hexadecanoyl, anteiso-C17) <-> cardiolipin (14-methyl-hexadecanoyl, anteiso-C17) + Glycerol  (cytosol)
   Genes: g.207264.CDS.12
   MetaNetX MNXR80557

27. isotetradecanoyl-cardiolipin synthase, EC 2.7.8.-
   2 Phosphatidylglycerol (12-methyltridecanoyl, iso-C14) <-> cardiolipin (12-methyl-tridecanoyl, iso-C14) + Glycerol  (cytosol)
   Genes: g.207264.CDS.12
   MetaNetX MNXR80558

28. isopentadecanoyl-cardiolipin synthase, EC 2.7.8.-
   2 Phosphatidylglycerol (13-methyltetradecanoyl, iso-C15) <-> cardiolipin (13-methyl-tetradecanoyl, iso-C15) + Glycerol  (cytosol)
   Genes: g.207264.CDS.12
   MetaNetX MNXR80559

29. isohexadecanoyl-cardiolipin synthase, EC 2.7.8.-
   2 Phosphatidylglycerol (14-methylpentadecanoyl, iso-C16) <-> cardiolipin (14-methyl-pentadecanoyl, iso-C16) + Glycerol  (cytosol)
   Genes: g.207264.CDS.12
   MetaNetX MNXR80561

30. isoheptadecanoyl-cardiolipin synthase, EC 2.7.8.-
   2 Phosphatidylglycerol (15-methyl-hexadecanoyl, iso-C17) <-> cardiolipin (15-methyl-hexadecanoyl, iso-C17) + Glycerol  (cytosol)
   Genes: g.207264.CDS.12
   MetaNetX MNXR80556

31. Glycerol dehydrogenase, EC 1.1.1.6
   Glycerol + NAD+ -> glycerone + H+ + NADH  (cytosol)
   Genes: g.207264.CDS.703 or g.207264.CDS.703
   MetaNetX MNXR69172

32. dihydroxyacetone kinase, EC 2.7.1.29
   ATP + glycerone -> ADP + Dihydroxyacetone phosphate + H+  (cytosol)
   Genes: g.207264.CDS.1890 or g.207264.CDS.1006
   MetaNetX MNXR1537

33. Glycerol-3-Phosphate Dehydrogenase (NAD), EC 1.1.1.94
   Glycerol 3-phosphate + NAD+ <-> Dihydroxyacetone phosphate + H+ + NADH  (cytosol)
   Genes: g.207264.CDS.2913 or g.207264.CDS.2913
   MetaNetX MNXR2438

34. Glycerol Kinase, EC 2.7.1.30
   ATP + Glycerol -> ADP + Glycerol 3-phosphate + H+  (cytosol)
   Genes: g.207264.CDS.678 or g.207264.CDS.1065
   Rhea 21647; KEGG R00847; MetaNetX MNXR100348

35. glycerol-3-phosphate acyltransferase (C12:0), EC 2.3.1.15
   Dodecanoyl-ACP (n-C12:0ACP) + Glycerol 3-phosphate -> 1-acyl-sn-glycerol 3-phosphate(2-) + acyl carrier protein  (cytosol)
   Genes: g.207264.CDS.2045 and (g.207264.CDS.1150 or g.207264.CDS.2974)
   MetaNetX MNXR55513

36. 1-tetradecanoyl-sn-glycerol 3-phosphate O-acyltransferase (n-C12:0), EC 2.3.1.51
   1-acyl-sn-glycerol 3-phosphate(2-) + Dodecanoyl-ACP (n-C12:0ACP) -> acyl carrier protein + 1,2-didodecanoyl-sn-glycerol 3-phosphate  (cytosol)
   Genes: g.207264.CDS.282 or g.207264.CDS.1680
   MetaNetX MNXR68311

37. CDP-diacylglycerol synthetase (n-C12:0), EC 2.7.7.41
   CTP + H+ + 1,2-didodecanoyl-sn-glycerol 3-phosphate -> CDP-1,2-didodecanoylglycerol + Diphosphate  (cytosol)
   Genes: g.207264.CDS.2928
   MetaNetX MNXR68647

38. Phosphatidylglycerol synthase (n-C12:0), EC 2.7.8.5
   CDP-1,2-didodecanoylglycerol + Glycerol 3-phosphate -> CMP + H+ + Phosphatidylglycerophosphate (didodecanoyl, n-C12:0)  (cytosol)
   Genes: g.207264.CDS.529 or g.207264.CDS.1428
   MetaNetX MNXR69692

39. Phosphatidylserine syntase (n-C12:0), EC 2.7.8.8
   CDP-1,2-didodecanoylglycerol + L-serine -> CMP + H+ + phosphatidylserine (didodecanoyl, n-C12:0)  (cytosol)
   Genes: g.207264.CDS.947
   MetaNetX MNXR69812

40. Phosphatidylserine decarboxylase (n-C12:0), EC 4.1.1.65
   H+ + phosphatidylserine (didodecanoyl, n-C12:0) -> CO2 + phosphatidylethanolamine (didodecanoyl, n-C12:0)  (cytosol)
   Genes: g.207264.CDS.386
   MetaNetX MNXR84034

41. Lysophospholipase L1 (2-acylglycerophosphotidate, n-C12:0), EC 3.1.1.5
   1-acyl-sn-glycerol 3-phosphate(2-) + H2O -> laurate + Glycerol 3-phosphate + H+  (cytosol)
   Genes: g.207264.CDS.532
   MetaNetX MNXR3269

42. glycerol-3-phosphate acyltransferase (C14:0), EC 2.3.1.15
   Glycerol 3-phosphate + Myristoyl-ACP (n-C14:0ACP) -> 1-tetradecanoyl-sn-glycerol 3-phosphate + acyl carrier protein  (cytosol)
   Genes: (g.207264.CDS.2974 or g.207264.CDS.1150) and g.207264.CDS.2045
   MetaNetX MNXR69065

43. 1-tetradecanoyl-sn-glycerol 3-phosphate O-acyltransferase (n-C14:0), EC 2.3.1.51
   1-tetradecanoyl-sn-glycerol 3-phosphate + Myristoyl-ACP (n-C14:0ACP) -> acyl carrier protein + 1,2-ditetradecanoyl-sn-glycerol 3-phosphate  (cytosol)
   Genes: g.207264.CDS.1680 or g.207264.CDS.282
   MetaNetX MNXR81582

44. Lysophospholipase L1 (2-acylglycerophosphotidate, n-C14:0), EC 3.1.1.5
   1-tetradecanoyl-sn-glycerol 3-phosphate + H2O -> Glycerol 3-phosphate + H+ + tetradecanoate (n-C14:0)  (cytosol)
   Genes: g.207264.CDS.532
   MetaNetX MNXR3270

45. glycerol-3-phosphate acyltransferase (C14:1), EC 2.3.1.15
   Glycerol 3-phosphate + cis-tetradec-7-enoyl-[acyl-carrier protein] (n-C14:1) -> 1-tetradec-7-enoyl-sn-glycerol 3-phosphate + acyl carrier protein  (cytosol)
   Genes: g.207264.CDS.2045 and (g.207264.CDS.2974 or g.207264.CDS.1150)
   MetaNetX MNXR69066

46. 1-tetradec-7-enoyl-sn-glycerol 3-phosphate O-acyltransferase (n-C14:1), EC 2.3.1.51
   1-tetradec-7-enoyl-sn-glycerol 3-phosphate + cis-tetradec-7-enoyl-[acyl-carrier protein] (n-C14:1) -> acyl carrier protein + 1,2-ditetradec-7-enoyl-sn-glycerol 3-phosphate  (cytosol)
   Genes: g.207264.CDS.282 or g.207264.CDS.1680
   MetaNetX MNXR68313

47. CDP-diacylglycerol synthetase (n-C14:1), EC 2.7.7.41
   CTP + H+ + 1,2-ditetradec-7-enoyl-sn-glycerol 3-phosphate -> CDP-1,2-ditetradec-7-enoylglycerol + Diphosphate  (cytosol)
   Genes: g.207264.CDS.2928
   MetaNetX MNXR68649

48. Phosphatidylglycerol synthase (n-C14:1), EC 2.7.8.5
   CDP-1,2-ditetradec-7-enoylglycerol + Glycerol 3-phosphate -> CMP + H+ + Phosphatidylglycerophosphate (ditetradec-7-enoyl, n-C14:1)  (cytosol)
   Genes: g.207264.CDS.529 or g.207264.CDS.1428
   MetaNetX MNXR69694

49. Phosphatidylserine syntase (n-C14:1), EC 2.7.8.8
   CDP-1,2-ditetradec-7-enoylglycerol + L-serine -> CMP + H+ + phosphatidylserine (ditetradec-7-enoyl, n-C14:1)  (cytosol)
   Genes: g.207264.CDS.947
   MetaNetX MNXR69814

50. Phosphatidylserine decarboxylase (n-C14:1), EC 4.1.1.65
   H+ + phosphatidylserine (ditetradec-7-enoyl, n-C14:1) -> CO2 + phosphatidylethanolamine (ditetradec-7-enoyl, n-C14:1)  (cytosol)
   Genes: g.207264.CDS.386
   MetaNetX MNXR94266

51. Lysophospholipase L1 (2-acylglycerophosphotidate, n-C14:1), EC 3.1.1.5
   1-tetradec-7-enoyl-sn-glycerol 3-phosphate + H2O -> Glycerol 3-phosphate + H+ + tetradecenoate (n-C14:1)  (cytosol)
   Genes: g.207264.CDS.532
   MetaNetX MNXR69333

52. glycerol-3-phosphate acyltransferase (C16:0), EC 2.3.1.15
   Glycerol 3-phosphate + Palmitoyl-ACP (n-C16:0ACP) -> 1-hexadecanoyl-sn-glycerol 3-phosphate + acyl carrier protein  (cytosol)
   Genes: g.207264.CDS.2045 and (g.207264.CDS.1150 or g.207264.CDS.2974)
   MetaNetX MNXR69067

53. palmitoyl-1-acylglycerol-3-phosphate O-acyltransferase, EC 2.3.1.51
   1-hexadecanoyl-sn-glycerol 3-phosphate + Palmitoyl-CoA (n-C16:0CoA) -> CoA + 1,2-dihexadecanoyl-sn-glycerol 3-phosphate  (cytosol)
   Genes: g.207264.CDS.1680 or g.207264.CDS.282
   MetaNetX MNXR94332

54. CDP-diacylglycerol synthetase (n-C16:0), EC 2.7.7.41
   CTP + H+ + 1,2-dihexadecanoyl-sn-glycerol 3-phosphate -> CDP-1,2-dihexadecanoylglycerol + Diphosphate  (cytosol)
   Genes: g.207264.CDS.2928
   MetaNetX MNXR82153

55. Phosphatidylglycerol synthase (n-C16:0), EC 2.7.8.5
   CDP-1,2-dihexadecanoylglycerol + Glycerol 3-phosphate -> CMP + H+ + Phosphatidylglycerophosphate (dihexadecanoyl, n-C16:0)  (cytosol)
   Genes: g.207264.CDS.529 or g.207264.CDS.1428
   MetaNetX MNXR69695

56. Phosphatidylserine syntase (n-C16:0), EC 2.7.8.8
   CDP-1,2-dihexadecanoylglycerol + L-serine -> CMP + H+ + phosphatidylserine (dihexadecanoyl, n-C16:0)  (cytosol)
   Genes: g.207264.CDS.947
   MetaNetX MNXR69815

57. Phosphatidylserine decarboxylase (n-C16:0), EC 4.1.1.65
   H+ + phosphatidylserine (dihexadecanoyl, n-C16:0) -> CO2 + phosphatidylethanolamine (dihexadecanoyl, n-C16:0)  (cytosol)
   Genes: g.207264.CDS.386
   MetaNetX MNXR69804

58. 1-hexadecanoyl-sn-glycerol 3-phosphate O-acyltransferase (n-C16:0), EC 2.3.1.51
   1-hexadecanoyl-sn-glycerol 3-phosphate + Palmitoyl-ACP (n-C16:0ACP) -> acyl carrier protein + 1,2-dihexadecanoyl-sn-glycerol 3-phosphate  (cytosol)
   Genes: g.207264.CDS.282 or g.207264.CDS.1680
   MetaNetX MNXR81583

59. Lysophospholipase L1 (2-acylglycerophosphotidate, n-C16:0), EC 3.1.1.5
   1-hexadecanoyl-sn-glycerol 3-phosphate + H2O -> Glycerol 3-phosphate + H+ + Hexadecanoate (n-C16:0)  (cytosol)
   Genes: g.207264.CDS.532
   MetaNetX MNXR69334

60. glycerol-3-phosphate acyltransferase (C16:1), EC 2.3.1.15
   Glycerol 3-phosphate + cis-hexadec-9-enoyl-[acyl-carrier protein] (n-C16:1) -> 1-hexadec-9-enoyl-sn-glycerol 3-phosphate + acyl carrier protein  (cytosol)
   Genes: (g.207264.CDS.2974 or g.207264.CDS.1150) and g.207264.CDS.2045
   MetaNetX MNXR82925

61. 1-hexadec-7-enoyl-sn-glycerol 3-phosphate O-acyltransferase (n-C16:1), EC 2.3.1.51
   1-hexadec-9-enoyl-sn-glycerol 3-phosphate + cis-hexadec-9-enoyl-[acyl-carrier protein] (n-C16:1) -> acyl carrier protein + 1,2-dihexadec-9-enoyl-sn-glycerol 3-phosphate  (cytosol)
   Genes: g.207264.CDS.282 or g.207264.CDS.1680
   MetaNetX MNXR81585

62. CDP-diacylglycerol synthetase (n-C16:1), EC 2.7.7.41
   CTP + H+ + 1,2-dihexadec-9-enoyl-sn-glycerol 3-phosphate -> CDP-1,2-dihexadec-9-enoylglycerol + Diphosphate  (cytosol)
   Genes: g.207264.CDS.2928
   MetaNetX MNXR68652

63. Phosphatidylglycerol synthase (n-C16:1), EC 2.7.8.5
   CDP-1,2-dihexadec-9-enoylglycerol + Glycerol 3-phosphate -> CMP + H+ + Phosphatidylglycerophosphate (dihexadec-9-enoyl, n-C16:1)  (cytosol)
   Genes: g.207264.CDS.1428 or g.207264.CDS.529
   MetaNetX MNXR69697

64. Phosphatidylserine syntase (n-C16:1), EC 2.7.8.8
   CDP-1,2-dihexadec-9-enoylglycerol + L-serine -> CMP + H+ + phosphatidylserine (dihexadec-9-enoyl, n-C16:1)  (cytosol)
   Genes: g.207264.CDS.947
   MetaNetX MNXR69816

65. Phosphatidylserine decarboxylase (n-C16:1), EC 4.1.1.65
   H+ + phosphatidylserine (dihexadec-9-enoyl, n-C16:1) -> CO2 + phosphatidylethanolamine (dihexadec-9enoyl, n-C16:1)  (cytosol)
   Genes: g.207264.CDS.386
   MetaNetX MNXR84036

66. Lysophospholipase L1 (2-acylglycerophosphotidate, n-C16:1), EC 3.1.1.5
   1-hexadec-9-enoyl-sn-glycerol 3-phosphate + H2O -> Glycerol 3-phosphate + H+ + Hexadecenoate (n-C16:1)  (cytosol)
   Genes: g.207264.CDS.532
   MetaNetX MNXR80380

67. glycerol-3-phosphate acyltransferase (C18:0), EC 2.3.1.15
   Glycerol 3-phosphate + Octadecanoyl-ACP (n-C18:0ACP) -> 1-octadecanoyl-sn-glycerol 3-phosphate + acyl carrier protein  (cytosol)
   Genes: g.207264.CDS.2045 and (g.207264.CDS.1150 or g.207264.CDS.2974)
   MetaNetX MNXR82926

68. 1-octadecanoyl-sn-glycerol 3-phosphate O-acyltransferase (n-C18:0), EC 2.3.1.51
   1-octadecanoyl-sn-glycerol 3-phosphate + Octadecanoyl-ACP (n-C18:0ACP) -> acyl carrier protein + 1,2-dioctadecanoyl-sn-glycerol 3-phosphate  (cytosol)
   Genes: g.207264.CDS.282 or g.207264.CDS.1680
   MetaNetX MNXR81586

69. Lysophospholipase L1 (2-acylglycerophosphotidate, n-C18:0), EC 3.1.1.5
   1-octadecanoyl-sn-glycerol 3-phosphate + H2O -> Glycerol 3-phosphate + H+ + octadecanoate (n-C18:0)  (cytosol)
   Genes: g.207264.CDS.532
   MetaNetX MNXR69336

70. glycerol-3-phosphate acyltransferase (C18:1), EC 2.3.1.15
   Glycerol 3-phosphate + cis-octadec-11-enoyl-[acyl-carrier protein] (n-C18:1) -> 1-octadec-11-enoyl-sn-glycerol 3-phosphate + acyl carrier protein  (cytosol)
   Genes: (g.207264.CDS.1150 or g.207264.CDS.2974) and g.207264.CDS.2045
   MetaNetX MNXR82928

71. 1-octadec-7-enoyl-sn-glycerol 3-phosphate O-acyltransferase (n-C18:1), EC 2.3.1.51
   1-octadec-11-enoyl-sn-glycerol 3-phosphate + cis-octadec-11-enoyl-[acyl-carrier protein] (n-C18:1) -> acyl carrier protein + 1,2-dioctadec-11-enoyl-sn-glycerol 3-phosphate  (cytosol)
   Genes: g.207264.CDS.282 or g.207264.CDS.1680
   MetaNetX MNXR81588

72. CDP-diacylglycerol synthetase (n-C18:1), EC 2.7.7.41
   CTP + H+ + 1,2-dioctadec-11-enoyl-sn-glycerol 3-phosphate -> CDP-1,2-dioctadec-11-enoylglycerol + Diphosphate  (cytosol)
   Genes: g.207264.CDS.2928
   MetaNetX MNXR68654

73. Phosphatidylglycerol synthase (n-C18:1), EC 2.7.8.5
   CDP-1,2-dioctadec-11-enoylglycerol + Glycerol 3-phosphate -> CMP + H+ + Phosphatidylglycerophosphate (dioctadec-11-enoyl, n-C18:1)  (cytosol)
   Genes: g.207264.CDS.1428 or g.207264.CDS.529
   MetaNetX MNXR69699

74. Phosphatidylserine syntase (n-C18:1), EC 2.7.8.8
   CDP-1,2-dioctadec-11-enoylglycerol + L-serine -> CMP + H+ + phosphatidylserine (dioctadec-11-enoyl, n-C18:1)  (cytosol)
   Genes: g.207264.CDS.947
   MetaNetX MNXR69818

75. Phosphatidylserine decarboxylase (n-C18:1), EC 4.1.1.65
   H+ + phosphatidylserine (dioctadec-11-enoyl, n-C18:1) -> CO2 + phosphatidylethanolamine (dioctadec-11-enoyl, n-C18:1)  (cytosol)
   Genes: g.207264.CDS.386
   MetaNetX MNXR69807

76. Lysophospholipase L1 (2-acylglycerophosphotidate, n-C18:1), EC 3.1.1.5
   1-octadec-11-enoyl-sn-glycerol 3-phosphate + H2O -> Glycerol 3-phosphate + H+ + octadecenoate (n-C18:1)  (cytosol)
   Genes: g.207264.CDS.532
   MetaNetX MNXR69337

77. anteisopentadecanoyl-glycerol-3-phosphate O-acyltransferase, EC 2.3.1.15
   fa4coa,Anteiso-C15:0 CoA Anteisopentadecanoyl-CoA + Glycerol 3-phosphate + H+ -> 1-anteisopentadecanoyl-sn-glycerol 3-phosphate (12-methyl-tetradecanoyl, anteiso-C15) + CoA  (cytosol)
   Genes: (g.207264.CDS.1150 or g.207264.CDS.2974) and g.207264.CDS.2045
   MetaNetX MNXR28666

78. anteisopentadecanoyl-1-acylglycerol-3-phosphate O-acyltransferase, EC 2.3.1.51
   1-anteisopentadecanoyl-sn-glycerol 3-phosphate (12-methyl-tetradecanoyl, anteiso-C15) + fa4coa,Anteiso-C15:0 CoA Anteisopentadecanoyl-CoA -> CoA + H+ + 1,2-dianteisopentadecanoyl-sn-glycerol 3-phosphate (12-methyl-tetradecanoyl, anteiso-C15)  (cytosol)
   Genes: g.207264.CDS.282 or g.207264.CDS.1680
   MetaNetX MNXR28675

79. anteisopentadecanoyl-phosphatidate cytidylyltransferase, EC 2.7.7.41
   CTP + H+ + 1,2-dianteisopentadecanoyl-sn-glycerol 3-phosphate (12-methyl-tetradecanoyl, anteiso-C15) -> CDP-1,2-dianteisopentadecanoylglycerol (12-methyl-tetradecanoyl, anteiso-C15) + Diphosphate  (cytosol)
   Genes: g.207264.CDS.2928
   MetaNetX MNXR80505

80. anteisopentadecanoyl-CDPdiacylglycerolsn-glycerol-3-phosphate 3-phosphatidyltransferase, EC 2.7.8.5
   CDP-1,2-dianteisopentadecanoylglycerol (12-methyl-tetradecanoyl, anteiso-C15) + Glycerol 3-phosphate -> CMP + H+ + Phosphatidylglycerophosphate (12-methyl-tetradecanoyl, anteiso-C15)  (cytosol)
   Genes: g.207264.CDS.529 or g.207264.CDS.1428
   MetaNetX MNXR28720

81. anteisopentadecanoyl-CDPdiacylglycerol-serine O-phosphatidyltransferase, EC 2.7.8.8
   CDP-1,2-dianteisopentadecanoylglycerol (12-methyl-tetradecanoyl, anteiso-C15) + L-serine -> CMP + H+ + Phosphatidylserine (12-methyl-tetradecanoyl, anteiso-C15)  (cytosol)
   Genes: g.207264.CDS.947
   MetaNetX MNXR28687

82. anteisopentadecanoyl-phosphatidylserine decarboxylase, EC 4.1.1.65
   H+ + Phosphatidylserine (12-methyl-tetradecanoyl, anteiso-C15) -> CO2 + Phosphatidylethanolamine (12-methyl-tetradecanoyl, anteiso-C15)  (cytosol)
   Genes: g.207264.CDS.386
   MetaNetX MNXR28693

83. anteisoheptadecanoyl-glycerol-3-phosphate O-acyltransferase, EC 2.3.1.15
   fa12coa,Anteiso-C17:0 CoA Anteisoheptadecanoyl-CoA + Glycerol 3-phosphate -> 1-anteisoheptadecanoyl-sn-glycerol 3-phosphate (14-methyl-hexadecanoyl, anteiso-C17) + CoA  (cytosol)
   Genes: (g.207264.CDS.2974 or g.207264.CDS.1150) and g.207264.CDS.2045
   MetaNetX MNXR28663

84. anteisoheptadecanoyl-1-acylglycerol-3-phosphate O-acyltransferase, EC 2.3.1.51
   1-anteisoheptadecanoyl-sn-glycerol 3-phosphate (14-methyl-hexadecanoyl, anteiso-C17) + fa12coa,Anteiso-C17:0 CoA Anteisoheptadecanoyl-CoA -> CoA + 1,2-dianteisoheptadecanoyl-sn-glycerol 3-phosphate (14-methyl-hexadecanoyl, anteiso-C17)  (cytosol)
   Genes: g.207264.CDS.1680 or g.207264.CDS.282
   MetaNetX MNXR28671

85. anteisoheptadecanoyl-phosphatidate cytidylyltransferase, EC 2.7.7.41
   CTP + H+ + 1,2-dianteisoheptadecanoyl-sn-glycerol 3-phosphate (14-methyl-hexadecanoyl, anteiso-C17) -> CDP-1,2-dianteisoheptadecanoylglycerol (14-methyl-hexadecanoyl, anteiso-C17) + Diphosphate  (cytosol)
   Genes: g.207264.CDS.2928
   MetaNetX MNXR80502

Subsystem: Glycerophospholipid metabolism